Starch and sucrose metabolism in Anaerostipes caccae ERR2221104
Subsystem of AGORA2 Anaerostipes caccae ERR2221104, a genome-scale metabolic model of Anaerostipes caccae ERR2221104, version 2.01. It holds 11 reactions and 8 genes.

reaction | equation | compartment | EC | gene rule | PMID
Amylomaltase (maltotriose) | Maltose + maltotriose → D-glucose + Maltotetraose | cytosol | 2.4.1.25 | ERR2221104.contigs.RAST.CDS.3540 | -
Amylomaltase (maltotetraose) | Maltose + Maltotetraose → D-glucose + maltopentaose | cytosol | 2.4.1.25 | ERR2221104.contigs.RAST.CDS.3540 | -
Amylomaltase (maltopentaose) | Maltose + maltopentaose → D-glucose + Maltohexaose | cytosol | 2.4.1.25 | ERR2221104.contigs.RAST.CDS.3540 | -
Amylomaltase (maltohexaose) | Maltose + Maltohexaose → D-glucose + maltoheptaose | cytosol | 2.4.1.25 | ERR2221104.contigs.RAST.CDS.3540 | -
Alpha-Amylase, Extracellular (Strch1 -> Strch2) | 8 H2O + starch, structure 1 (1,6-{7[1,4-Glc], 4[1,4-Glc]}) → 8 D-glucose + starch, structure 2 (1,6-{2[1,4-Glc], [1,4-Glc]}) | extracellular space | - | - | -
Oligo-1, 6-Glucosidase (Strch2 ->Strch3), Extracellular | H2O + starch, structure 2 (1,6-{2[1,4-Glc], [1,4-Glc]}) → D-glucose + Maltose | extracellular space | - | - | -
beta-fructofuranosidase | H2O + Sucrose 6-phosphate → D-Fructose + D-Glucose 6-phosphate | cytosol | 3.2.1.26 | ERR2221104.contigs.RAST.CDS.3097 or ERR2221104.contigs.RAST.CDS.1536 | -
glycogen synthase (ADPGlc) | ADP alpha-D-glucoside(2-) → ADP + Glycogen + H+ | cytosol | 2.4.1.21 | ERR2221104.contigs.RAST.CDS.1288 | -
glycogen phosphorylase | Glycogen + phosphate → D-Glucose 1-phosphate | cytosol | - | ERR2221104.contigs.RAST.CDS.1287 | -
maltose-6-phosphate hydrolase | H2O + Maltose 6-phosphate → D-Glucose 6-phosphate + D-glucose | cytosol | 3.2.1.122 | ERR2221104.contigs.RAST.CDS.1046 | -
trehalose-6-phosphate hydrolase | H2O + alpha,alpha-Trehalose 6-phosphate → D-Glucose 6-phosphate + D-glucose | cytosol | 3.2.1.93 | ERR2221104.contigs.RAST.CDS.2046 or ERR2221104.contigs.RAST.CDS.2047 | -